A KEGG organism pathway
Organism: Chlamydia abortus AB7 (Prokaryotes > Bacteria > Chlamydiota > Chlamydia)
Projected from a reference pathway through KEGG orthologs, so not all of it need apply to this organism.

Reaction sequence 1 (genes listed for only part of it)
Step 1: Tetrahydrofolate <=> 5,10-Methylenetetrahydrofolate. 5,10-Methylenetetrahydrofolate + Glycine + H2O <=> Tetrahydrofolate + L-Serine (R00945, EC 2.1.2.1). Catalysed by glycine hydroxymethyltransferase: glyA (AB7_2471).
Step 2: 5,10-Methylenetetrahydrofolate <=> 5,10-Methenyltetrahydrofolate. 5,10-Methylenetetrahydrofolate + NADP+ <=> 5,10-Methenyltetrahydrofolate + NADPH (R01220, EC 1.5.1.5). Catalysed by methylenetetrahydrofolate dehydrogenase (NADP+) / methenyltetrahydrofolate cyclohydrolase: AB7_4871.
Step 3: 5,10-Methenyltetrahydrofolate <=> 10-Formyltetrahydrofolate. 5,10-Methenyltetrahydrofolate + H2O <=> 10-Formyltetrahydrofolate + H+ (R01655, EC 3.5.4.9). Catalysed by methylenetetrahydrofolate dehydrogenase (NADP+) / methenyltetrahydrofolate cyclohydrolase: AB7_4871.
Step 4: 10-Formyltetrahydrofolate <=> Tetrahydrofolate. Reaction R00943. No gene is listed for this step.

Further reactions
- Dihydrofolate <=> Tetrahydrofolate. Tetrahydrofolate + NAD+ <=> Dihydrofolate + NADH + H+ (R00936, EC 1.5.1.3). Catalysed by dihydrofolate reductase: folA (AB7_10641).
- Dihydrofolate <=> Tetrahydrofolate. Tetrahydrofolate + NADP+ <=> Dihydrofolate + NADPH + H+ (R00939, EC 1.5.1.3). Catalysed by dihydrofolate reductase: folA.
- Folinic acid => 5,10-Methenyltetrahydrofolate. ATP + Folinic acid + H+ <=> ADP + Orthophosphate + 5,10-Methenyltetrahydrofolate (R02301, EC 6.3.3.2). Catalysed by 5-formyltetrahydrofolate cyclo-ligase: AB7_10601.
- 10-Formyltetrahydrofolate => Tetrahydrofolate. L-Methionyl-tRNA + 10-Formyltetrahydrofolate <=> Tetrahydrofolate + N-Formylmethionyl-tRNA (R03940, EC 2.1.2.9). Catalysed by methionyl-tRNA formyltransferase: fmt (AB7_1021).
- Folate => Tetrahydrofolate. Tetrahydrofolate + 2 NAD+ <=> Folate + 2 NADH + 2 H+ (R00937, EC 1.5.1.3). Catalysed by dihydrofolate reductase: folA.
- Folate => Tetrahydrofolate. Tetrahydrofolate + 2 NADP+ <=> Folate + 2 NADPH + 2 H+ (R00940, EC 1.5.1.3). Catalysed by dihydrofolate reductase: folA.
- Folate <=> Dihydrofolate. Dihydrofolate + NAD+ <=> Folate + NADH + H+ (R02235, EC 1.5.1.3). Catalysed by dihydrofolate reductase: folA.
- Folate <=> Dihydrofolate. Dihydrofolate + NADP+ <=> Folate + NADPH + H+ (R02236, EC 1.5.1.3). Catalysed by dihydrofolate reductase: folA.

Name of this pathway: One carbon pool by folate - Chlamydia abortus AB7
KEGG pathway cabo00670
Class: Metabolism > Metabolism of cofactors and vitamins
